Gluconeogenesis in Xiphophorus couchianus

Class: Carbohydrate biosynthesis. Proteins placed by automatic annotation (unreviewed entries).

Member: phosphoenolpyruvate carboxykinase (GTP) (EC 4.1.1.32). Genes: ENSXCOG00000016647.1 (A0A3B5MDD7)
  oxaloacetate + GTP = phosphoenolpyruvate + GDP + CO2 [RHEA:10388]
  L-seryl-[protein] + GTP = O-phospho-L-seryl-[protein] + GDP + H(+) [RHEA:64020]
Member: fructose-bisphosphatase (EC 3.1.3.11). Genes: ENSXCOG00000011078.1 (A0A3B5LUR3), ENSXCOG00000011079.1 (A0A3B5LZI5), ENSXCOG00000017809.1 (A0A3B5MRM6)
  beta-D-fructose 1,6-bisphosphate + H2O = beta-D-fructose 6-phosphate + phosphate [RHEA:11064]
Member: glucose-6-phosphatase (EC 3.1.3.9). Genes: ENSXCOG00000003950.1 (A0A3B5L5B5)
  D-glucose 6-phosphate + H2O = D-glucose + phosphate [RHEA:16689]
Member: triose-phosphate isomerase (EC 5.3.1.1); methylglyoxal synthase (EC 4.2.3.3). Genes: ENSXCOG00000019122.1 (A0A3B5MMK7)
  D-glyceraldehyde 3-phosphate = dihydroxyacetone phosphate [RHEA:18585]
  dihydroxyacetone phosphate = methylglyoxal + phosphate [RHEA:17937]
Other members. Genes: ENSXCOG00000005180.1 (A0A3B5L302), ENSXCOG00000003946.1 (A0A3B5LAY3), ENSXCOG00000003990.1 (A0A3B5LB55), G6PC2 (A0A3B5MWG5)
